A KEGG organism pathway
Organism: Quatrionicoccus australiensis (Prokaryotes > Bacteria > Betaproteobacteria > Quatrionicoccus)
Projected from a reference pathway through KEGG orthologs, so not all of it need apply to this organism.

Reactions:
  1-Acyl-sn-glycerol 3-phosphate => Phosphatidate. Phosphatidate + CoA <=> 1-Acyl-sn-glycerol 3-phosphate + Acyl-CoA (R02241, EC 2.3.1.51). Catalysed by 1-acyl-sn-glycerol-3-phosphate acyltransferase: KI612_03485, KI612_18735.
  Acyl phosphate + sn-Glycerol 3-phosphate => 1-Acyl-sn-glycerol 3-phosphate. Acyl phosphate + sn-Glycerol 3-phosphate <=> 1-Acyl-sn-glycerol 3-phosphate + Orthophosphate (R12241, EC 2.3.1.275). Catalysed by acyl phosphate:glycerol-3-phosphate acyltransferase: plsY (KI612_17460).
  1,2-Diacyl-sn-glycerol => Phosphatidate. ATP + 1,2-Diacyl-sn-glycerol <=> ADP + Phosphatidate (R02240, EC 2.7.1.107). Catalysed by diacylglycerol kinase (ATP): KI612_03465.
  1,2-Diacyl-sn-glycerol => 1,2-Diacyl-3-alpha-D-glucosyl-sn-glycerol. UDP-glucose + 1,2-Diacyl-sn-glycerol <=> UDP + 1,2-Diacyl-3-alpha-D-glucosyl-sn-glycerol (R10850, EC 2.4.1.337). Catalysed by 1,2-diacylglycerol 3-alpha-glucosyltransferase: KI612_03405.
  Acyl-[acyl-carrier protein] => Acyl phosphate. Acyl-[acyl-carrier protein] + Orthophosphate <=> Acyl phosphate + Acyl-carrier protein (R12240, EC 2.3.1.274). Catalysed by phosphate acyltransferase: plsX (KI612_09280).

Compounds on the reference map, across all species:
UDP-glucose; Acyl-CoA; sn-Glycerol 3-phosphate; D-Glucose 1-phosphate; Glycerone phosphate; Glycerol; Fatty acid; Acyl-[acyl-carrier protein]; Glycerone; 3-Phospho-D-glycerate; D-Glycerate; Phosphatidate; Triacylglycerol; D-Glyceraldehyde; 2-Phospho-D-glycerate; 1,2-Diacyl-sn-glycerol; 1-Acyl-sn-glycerol 3-phosphate; 3-Hydroxypropanal; 1-Acylglycerol; Acyl phosphate; Propane-1,3-diol; 1,2-Diacyl-3-beta-D-galactosyl-sn-glycerol; 3-D-Glucosyl-1,2-diacylglycerol; 2-Acyl-3-O-(beta-D-galactosyl)-sn-glycerol; 1,2-Diacyl-3-[3-(alpha-D-N-acetylneuraminyl)-beta-D-galactosyl]-sn-glycerol; 3-beta-D-Galactosyl-sn-glycerol; Digalactosyl-diacylglycerol; Acyl1-monogalactosyl-diacylglycerol; Diglucosyldiacylglycerol; Glycerophosphoglycoglycerolipid; Lipoteichoic acid; 1,2-Diacyl-3-alpha-D-glucosyl-sn-glycerol; alpha-Kojibiosyldiacylglycerol; UDP-6-sulfoquinovose; Sulfoquinovosyldiacylglycerol; Glycerophosphoglycoglycerolipid; Lipoteichoic acid; 1,2-Diacyl-3-O-[beta-D-galactosyl-(1->6)-beta-D-galactosyl]-sn-glycerol

Name of this pathway: Glycerolipid metabolism - Quatrionicoccus australiensis
KEGG pathway qau00561
Class: Metabolism > Lipid metabolism

Related pathways:
  Glycolysis / Gluconeogenesis; Fatty acid degradation; Glycerophospholipid metabolism
